Lipoprotein biosynthesis (signal peptide cleavage) in Paenibacillus rhizovicinus

Class: Protein modification. Proteins placed by automatic annotation (unreviewed entries).

Other members. Genes: lspA (GZH47_01610, A0A6C0NTW2), lspA (GZH47_05515, A0A6C0NXA3)
